Arginine and proline metabolism in Turicibacter sanguinis ERR1022280
Subsystem of AGORA2 Turicibacter sanguinis ERR1022280, a genome-scale metabolic model of Turicibacter sanguinis ERR1022280, version 2.01. It holds 10 reactions and 10 genes.

reaction | equation | compartment | EC | gene rule | PMID
5-deoxyadenosine nuclosidase | 5-Deoxyadenosine + H2O → 5-deoxyribose + Adenine | cytosol | - | - | -
acetylornithine transaminase | N(2)-acetyl-L-ornithine + 2-Oxoglutarate ⇌ 2-acetamido-5-oxopentanoate + L-glutamate | cytosol | 2.6.1.11 | ERR1022280.contigs.RAST.CDS.2772 | -
Adenosylmethionine Decarboxylase | S-Adenosyl-L-methionine + H+ → S-Adenosylmethioninamine + CO2 | cytosol | 4.1.1.50 | ERR1022280.contigs.RAST.CDS.1122 | -
arginine decarboxylase | L-arginine + H+ → agmatinium(2+) + CO2 | cytosol | 4.1.1.19 | ERR1022280.contigs.RAST.CDS.1123 | -
agmatinase | agmatinium(2+) + H2O → Putrescine + Urea | cytosol | 3.5.3.11 | ERR1022280.contigs.RAST.CDS.1120 | -
L-Erythro-4-Hydroxyglutamate:2-Oxoglutarate Aminotransferase | 2-Oxoglutarate + erythro-4-hydroxy-L-glutamate(1-) → 4-hydroxy-2-oxoglutarate(2-) + L-glutamate | cytosol | 2.6.1.1 | ERR1022280.contigs.RAST.CDS.941 or ERR1022280.contigs.RAST.CDS.1771 | -
2-dehydro-3-deoxy-phosphogluconate aldolase | 4-hydroxy-2-oxoglutarate(2-) ⇌ glyoxylate + Pyruvate | cytosol | 4.1.2.14 | ERR1022280.contigs.RAST.CDS.1140 and ERR1022280.contigs.RAST.CDS.1140 | -
methylthioadenosine nucleosidase | 5-Methylthioadenosine + H2O → 5-Methylthio-D-ribose + Adenine | cytosol | 3.2.2.16 | (ERR1022280.contigs.RAST.CDS.751 or ERR1022280.contigs.RAST.CDS.1557) and (ERR1022280.contigs.RAST.CDS.1557 or ERR1022280.contigs.RAST.CDS.751) | -
L-ProlineNADP+ 5-oxidoreductase | NADP+ + L-proline ⇌ 1-Pyrroline-5-carboxylate + 2 H+ + NADPH | cytosol | 1.5.1.2 | ERR1022280.contigs.RAST.CDS.383 | -
L-ProlineNAD+ 5-Oxidoreductase | NAD+ + L-proline → 1-Pyrroline-5-carboxylate + 2 H+ + NADH | cytosol | 1.5.1.2, 1.5.99.8 | ERR1022280.contigs.RAST.CDS.383 | -

Genes: ERR1022280.contigs.RAST.CDS.2772, ERR1022280.contigs.RAST.CDS.1122, ERR1022280.contigs.RAST.CDS.1120, ERR1022280.contigs.RAST.CDS.1123, ERR1022280.contigs.RAST.CDS.1140, ERR1022280.contigs.RAST.CDS.941, ERR1022280.contigs.RAST.CDS.1771, ERR1022280.contigs.RAST.CDS.751, ERR1022280.contigs.RAST.CDS.1557, ERR1022280.contigs.RAST.CDS.383